Protein modification (part 1 of 2)
Lactuca sativa, MapMan bin assignment (PLAZA 5.0)

Identifier: 18
Child terms with annotated genes: Protein modification > glycosylation (86); Protein modification > methylation (6); Protein modification > targeting peptide maturation (60); Protein modification > cysteine disulfide formation (21); Protein modification > protein folding (55); Protein modification > acetylation (12); Protein modification > lipidation (40); Protein modification > phosphorylation (1332); Protein modification > ADP-ribosylation (6); Protein modification > tyrosine sulfation (6); Protein modification > S-nitrosylation (6); Protein modification > S-glutathionylation (37); Protein modification > hydroxylation (12)

Protein modification > glycosylation (86):
Lsat_1_v5_gn_0_21141 Lsat_1_v5_gn_0_28960 Lsat_1_v5_gn_1_121441 Lsat_1_v5_gn_1_43720 Lsat_1_v5_gn_1_63021 Lsat_1_v5_gn_2_108461 Lsat_1_v5_gn_2_112401 Lsat_1_v5_gn_2_119101 Lsat_1_v5_gn_2_12320 Lsat_1_v5_gn_2_124101 Lsat_1_v5_gn_2_134401 Lsat_1_v5_gn_2_17401 Lsat_1_v5_gn_2_36360 Lsat_1_v5_gn_2_49120 Lsat_1_v5_gn_2_50861 Lsat_1_v5_gn_2_61580 Lsat_1_v5_gn_2_90780 Lsat_1_v5_gn_3_107020 Lsat_1_v5_gn_3_19181 Lsat_1_v5_gn_3_19620 Lsat_1_v5_gn_3_20301 Lsat_1_v5_gn_3_29240 Lsat_1_v5_gn_3_29780 Lsat_1_v5_gn_3_39780 Lsat_1_v5_gn_3_44301
Lsat_1_v5_gn_3_44541 Lsat_1_v5_gn_3_44581 Lsat_1_v5_gn_3_48560 Lsat_1_v5_gn_4_105621 Lsat_1_v5_gn_4_135220 Lsat_1_v5_gn_4_144441 Lsat_1_v5_gn_4_153740 Lsat_1_v5_gn_4_39261 Lsat_1_v5_gn_4_42140 Lsat_1_v5_gn_4_58721 Lsat_1_v5_gn_4_71380 Lsat_1_v5_gn_4_80500 Lsat_1_v5_gn_4_881 Lsat_1_v5_gn_4_88540 Lsat_1_v5_gn_5_112540 Lsat_1_v5_gn_5_117961 Lsat_1_v5_gn_5_137360 Lsat_1_v5_gn_5_143841 Lsat_1_v5_gn_5_153081 Lsat_1_v5_gn_5_153220 Lsat_1_v5_gn_5_153241 Lsat_1_v5_gn_5_180801 Lsat_1_v5_gn_5_182920 Lsat_1_v5_gn_5_18581 Lsat_1_v5_gn_5_190521
Lsat_1_v5_gn_5_29281 Lsat_1_v5_gn_5_69101 Lsat_1_v5_gn_6_15201 Lsat_1_v5_gn_6_20140 Lsat_1_v5_gn_6_20300 Lsat_1_v5_gn_6_56060 Lsat_1_v5_gn_6_80060 Lsat_1_v5_gn_6_86141 Lsat_1_v5_gn_6_99661 Lsat_1_v5_gn_7_102521 Lsat_1_v5_gn_7_114040 Lsat_1_v5_gn_7_27941 Lsat_1_v5_gn_7_29060 Lsat_1_v5_gn_7_31821 Lsat_1_v5_gn_7_47961 Lsat_1_v5_gn_7_86701 Lsat_1_v5_gn_7_96081 Lsat_1_v5_gn_7_96920 Lsat_1_v5_gn_7_99701 Lsat_1_v5_gn_8_10281 Lsat_1_v5_gn_8_151020 Lsat_1_v5_gn_8_5041 Lsat_1_v5_gn_8_52660 Lsat_1_v5_gn_8_74960 Lsat_1_v5_gn_8_92540
Lsat_1_v5_gn_8_96701 Lsat_1_v5_gn_9_100260 Lsat_1_v5_gn_9_109460 Lsat_1_v5_gn_9_109780 Lsat_1_v5_gn_9_21740 Lsat_1_v5_gn_9_27880 Lsat_1_v5_gn_9_40501 Lsat_1_v5_gn_9_41821 Lsat_1_v5_gn_9_45181 Lsat_1_v5_gn_9_65421 Lsat_1_v5_gn_9_66280

Protein modification > methylation (6):
- Lsat_1_v5_gn_2_108380
- Lsat_1_v5_gn_5_170960
- Lsat_1_v5_gn_5_188000
- Lsat_1_v5_gn_5_97961
- Lsat_1_v5_gn_8_57261
- Lsat_1_v5_gn_9_25720

Protein modification > targeting peptide maturation (60):
Lsat_1_v5_gn_7_31540 Lsat_1_v5_gn_5_145881 Lsat_1_v5_gn_3_29821 Lsat_1_v5_gn_9_55320 Lsat_1_v5_gn_2_34721 Lsat_1_v5_gn_9_25981 Lsat_1_v5_gn_2_98661 Lsat_1_v5_gn_4_184621 Lsat_1_v5_gn_5_96741 Lsat_1_v5_gn_9_48160 Lsat_1_v5_gn_4_12421 Lsat_1_v5_gn_8_80041 Lsat_1_v5_gn_3_85020 Lsat_1_v5_gn_1_113741 Lsat_1_v5_gn_9_116520 Lsat_1_v5_gn_7_40700 Lsat_1_v5_gn_5_2880 Lsat_1_v5_gn_8_88241 Lsat_1_v5_gn_2_104441 Lsat_1_v5_gn_3_103941 Lsat_1_v5_gn_4_27940 Lsat_1_v5_gn_8_149361 Lsat_1_v5_gn_4_89080 Lsat_1_v5_gn_2_64140 Lsat_1_v5_gn_7_4740
Lsat_1_v5_gn_8_160280 Lsat_1_v5_gn_4_111120 Lsat_1_v5_gn_9_49740 Lsat_1_v5_gn_2_29981 Lsat_1_v5_gn_4_89060 Lsat_1_v5_gn_5_148721 Lsat_1_v5_gn_6_39181 Lsat_1_v5_gn_9_107520 Lsat_1_v5_gn_8_9260 Lsat_1_v5_gn_5_52981 Lsat_1_v5_gn_4_37140 Lsat_1_v5_gn_4_36001 Lsat_1_v5_gn_9_84000 Lsat_1_v5_gn_5_126221 Lsat_1_v5_gn_7_32880 Lsat_1_v5_gn_3_6640 Lsat_1_v5_gn_5_112961 Lsat_1_v5_gn_8_47580 Lsat_1_v5_gn_5_146360 Lsat_1_v5_gn_3_63981 Lsat_1_v5_gn_1_76140 Lsat_1_v5_gn_2_34761 Lsat_1_v5_gn_5_64901 Lsat_1_v5_gn_8_105101 Lsat_1_v5_gn_5_70981
Lsat_1_v5_gn_8_12460 Lsat_1_v5_gn_1_119941 Lsat_1_v5_gn_8_32380 Lsat_1_v5_gn_1_19240 Lsat_1_v5_gn_8_83641 Lsat_1_v5_gn_5_153041 Lsat_1_v5_gn_6_31540 Lsat_1_v5_gn_5_39981 Lsat_1_v5_gn_5_103081 Lsat_1_v5_gn_8_26901

Protein modification > cysteine disulfide formation (21):
- Lsat_1_v5_gn_2_114681
- Lsat_1_v5_gn_1_12401
- Lsat_1_v5_gn_9_117140
- Lsat_1_v5_gn_3_54180
- Lsat_1_v5_gn_7_73501
- Lsat_1_v5_gn_9_112480
- Lsat_1_v5_gn_4_101980
- Lsat_1_v5_gn_2_98501
- Lsat_1_v5_gn_9_46261
- Lsat_1_v5_gn_6_95841
- Lsat_1_v5_gn_9_105181
- Lsat_1_v5_gn_2_97820
- Lsat_1_v5_gn_2_37261
- Lsat_1_v5_gn_5_102801
- Lsat_1_v5_gn_1_87821
- Lsat_1_v5_gn_9_110080
- Lsat_1_v5_gn_5_68940
- Lsat_1_v5_gn_8_42960
- Lsat_1_v5_gn_2_75281
- Lsat_1_v5_gn_9_103381
- Lsat_1_v5_gn_7_99481

Protein modification > protein folding (55):
Lsat_1_v5_gn_0_220, Lsat_1_v5_gn_0_26221, Lsat_1_v5_gn_0_37081, Lsat_1_v5_gn_1_105761, Lsat_1_v5_gn_1_116521, Lsat_1_v5_gn_1_14240, Lsat_1_v5_gn_1_45101, Lsat_1_v5_gn_1_66881, Lsat_1_v5_gn_1_69221, Lsat_1_v5_gn_2_118301, Lsat_1_v5_gn_2_1300, Lsat_1_v5_gn_2_23581, Lsat_1_v5_gn_2_24101, Lsat_1_v5_gn_2_34361, Lsat_1_v5_gn_2_56480, Lsat_1_v5_gn_2_78761, Lsat_1_v5_gn_3_102761, Lsat_1_v5_gn_3_131281, Lsat_1_v5_gn_3_32621, Lsat_1_v5_gn_3_45700, Lsat_1_v5_gn_3_46260, Lsat_1_v5_gn_3_74081, Lsat_1_v5_gn_3_86200, Lsat_1_v5_gn_4_168960, Lsat_1_v5_gn_4_43261,
Lsat_1_v5_gn_4_74720, Lsat_1_v5_gn_5_178981, Lsat_1_v5_gn_5_2120, Lsat_1_v5_gn_5_41561, Lsat_1_v5_gn_5_65341, Lsat_1_v5_gn_6_39720, Lsat_1_v5_gn_7_55340, Lsat_1_v5_gn_7_61241, Lsat_1_v5_gn_7_87800, Lsat_1_v5_gn_8_110800, Lsat_1_v5_gn_8_117760, Lsat_1_v5_gn_8_118960, Lsat_1_v5_gn_8_12140, Lsat_1_v5_gn_8_123740, Lsat_1_v5_gn_8_125940, Lsat_1_v5_gn_8_144020, Lsat_1_v5_gn_8_5000, Lsat_1_v5_gn_8_51680, Lsat_1_v5_gn_8_80801, Lsat_1_v5_gn_8_89001, Lsat_1_v5_gn_9_17380, Lsat_1_v5_gn_9_17400, Lsat_1_v5_gn_9_20060, Lsat_1_v5_gn_9_41400, Lsat_1_v5_gn_9_47020,
Lsat_1_v5_gn_9_52620, Lsat_1_v5_gn_9_76560, Lsat_1_v5_gn_9_7900, Lsat_1_v5_gn_9_90660, Lsat_1_v5_gn_9_95880

Protein modification > acetylation (12):
Lsat_1_v5_gn_9_14720, Lsat_1_v5_gn_2_112320, Lsat_1_v5_gn_5_129901, Lsat_1_v5_gn_8_56441, Lsat_1_v5_gn_6_21660, Lsat_1_v5_gn_6_74341, Lsat_1_v5_gn_4_103500, Lsat_1_v5_gn_8_61061, Lsat_1_v5_gn_0_22620, Lsat_1_v5_gn_6_17421, Lsat_1_v5_gn_2_11841, Lsat_1_v5_gn_9_47720

Protein modification > lipidation (40):
- Lsat_1_v5_gn_9_14160
- Lsat_1_v5_gn_2_60361
- Lsat_1_v5_gn_3_8900
- Lsat_1_v5_gn_7_108740
- Lsat_1_v5_gn_9_118221
- Lsat_1_v5_gn_2_92181
- Lsat_1_v5_gn_7_30581
- Lsat_1_v5_gn_3_23040
- Lsat_1_v5_gn_6_87521
- Lsat_1_v5_gn_4_85101
- Lsat_1_v5_gn_7_45841
- Lsat_1_v5_gn_2_109700
- Lsat_1_v5_gn_4_94840
- Lsat_1_v5_gn_1_77661
- Lsat_1_v5_gn_4_36140
- Lsat_1_v5_gn_1_78000
- Lsat_1_v5_gn_9_120441
- Lsat_1_v5_gn_4_181101
- Lsat_1_v5_gn_3_35920
- Lsat_1_v5_gn_7_41980
- Lsat_1_v5_gn_5_145360
- Lsat_1_v5_gn_3_32861
- Lsat_1_v5_gn_0_47721
- Lsat_1_v5_gn_7_51941
- Lsat_1_v5_gn_6_55280
- Lsat_1_v5_gn_7_83320
- Lsat_1_v5_gn_9_97001
- Lsat_1_v5_gn_6_80180
- Lsat_1_v5_gn_9_13060
- Lsat_1_v5_gn_7_43100
- Lsat_1_v5_gn_8_56740
- Lsat_1_v5_gn_8_137620
- Lsat_1_v5_gn_7_101440
- Lsat_1_v5_gn_5_184141
- Lsat_1_v5_gn_8_62900
- Lsat_1_v5_gn_4_166260
- Lsat_1_v5_gn_9_99701
- Lsat_1_v5_gn_5_179521
- Lsat_1_v5_gn_2_119720
- Lsat_1_v5_gn_8_89520

Protein modification > phosphorylation (1332):
Lsat_1_v5_gn_7_20521, Lsat_1_v5_gn_3_41580, Lsat_1_v5_gn_2_113341, Lsat_1_v5_gn_5_151941, Lsat_1_v5_gn_2_113361, Lsat_1_v5_gn_9_81761, Lsat_1_v5_gn_4_78801, Lsat_1_v5_gn_2_70180, Lsat_1_v5_gn_9_14241, Lsat_1_v5_gn_2_120901, Lsat_1_v5_gn_7_51720, Lsat_1_v5_gn_9_23281, Lsat_1_v5_gn_7_96461, Lsat_1_v5_gn_3_124841, Lsat_1_v5_gn_9_12120, Lsat_1_v5_gn_8_10241, Lsat_1_v5_gn_7_49680, Lsat_1_v5_gn_1_39740, Lsat_1_v5_gn_4_64081, Lsat_1_v5_gn_8_19521, Lsat_1_v5_gn_1_58540, Lsat_1_v5_gn_3_37940, Lsat_1_v5_gn_9_34900, Lsat_1_v5_gn_2_117861, Lsat_1_v5_gn_5_170800,
Lsat_1_v5_gn_2_18221, Lsat_1_v5_gn_3_42260, Lsat_1_v5_gn_8_24200, Lsat_1_v5_gn_9_31681, Lsat_1_v5_gn_9_103900, Lsat_1_v5_gn_1_88920, Lsat_1_v5_gn_1_50421, Lsat_1_v5_gn_8_340, Lsat_1_v5_gn_7_100460, Lsat_1_v5_gn_3_97520, Lsat_1_v5_gn_5_133681, Lsat_1_v5_gn_3_104620, Lsat_1_v5_gn_2_73701, Lsat_1_v5_gn_9_28600, Lsat_1_v5_gn_5_99261, Lsat_1_v5_gn_2_62141, Lsat_1_v5_gn_1_11741, Lsat_1_v5_gn_6_13841, Lsat_1_v5_gn_2_62541, Lsat_1_v5_gn_3_33680, Lsat_1_v5_gn_6_9921, Lsat_1_v5_gn_9_42940, Lsat_1_v5_gn_2_122720, Lsat_1_v5_gn_5_65220, Lsat_1_v5_gn_4_75381,
Lsat_1_v5_gn_1_30741, Lsat_1_v5_gn_3_15800, Lsat_1_v5_gn_4_95100, Lsat_1_v5_gn_5_104700, Lsat_1_v5_gn_5_7061, Lsat_1_v5_gn_5_72361, Lsat_1_v5_gn_5_161480, Lsat_1_v5_gn_7_89320, Lsat_1_v5_gn_1_37181, Lsat_1_v5_gn_4_2160, Lsat_1_v5_gn_6_117800, Lsat_1_v5_gn_5_53841, Lsat_1_v5_gn_8_152540, Lsat_1_v5_gn_9_107080, Lsat_1_v5_gn_9_117641, Lsat_1_v5_gn_7_76261, Lsat_1_v5_gn_8_27040, Lsat_1_v5_gn_5_188341, Lsat_1_v5_gn_9_81501, Lsat_1_v5_gn_2_121260, Lsat_1_v5_gn_3_60940, Lsat_1_v5_gn_3_27460, Lsat_1_v5_gn_9_10540, Lsat_1_v5_gn_8_110421, Lsat_1_v5_gn_6_15980,
Lsat_1_v5_gn_3_100261, Lsat_1_v5_gn_0_20821, Lsat_1_v5_gn_8_25820, Lsat_1_v5_gn_5_115160, Lsat_1_v5_gn_5_2281, Lsat_1_v5_gn_8_144000, Lsat_1_v5_gn_4_182620, Lsat_1_v5_gn_6_54400, Lsat_1_v5_gn_0_5300, Lsat_1_v5_gn_8_70621, Lsat_1_v5_gn_4_164500, Lsat_1_v5_gn_7_79861, Lsat_1_v5_gn_9_1760, Lsat_1_v5_gn_1_126320, Lsat_1_v5_gn_8_142060, Lsat_1_v5_gn_7_107541, Lsat_1_v5_gn_5_142561, Lsat_1_v5_gn_6_21201, Lsat_1_v5_gn_7_13361, Lsat_1_v5_gn_0_36001, Lsat_1_v5_gn_8_20440, Lsat_1_v5_gn_4_84700, Lsat_1_v5_gn_2_81641, Lsat_1_v5_gn_1_39941, Lsat_1_v5_gn_4_162541,
Lsat_1_v5_gn_2_113521, Lsat_1_v5_gn_9_25901, Lsat_1_v5_gn_3_61740, Lsat_1_v5_gn_5_46941, Lsat_1_v5_gn_9_117520, Lsat_1_v5_gn_9_104161, Lsat_1_v5_gn_7_30861, Lsat_1_v5_gn_9_88680, Lsat_1_v5_gn_7_26661, Lsat_1_v5_gn_5_104861, Lsat_1_v5_gn_4_172061, Lsat_1_v5_gn_5_183260, Lsat_1_v5_gn_7_45441, Lsat_1_v5_gn_3_16321, Lsat_1_v5_gn_5_153281, Lsat_1_v5_gn_4_162900, Lsat_1_v5_gn_5_153581, Lsat_1_v5_gn_1_6641, Lsat_1_v5_gn_2_76621, Lsat_1_v5_gn_3_110460, Lsat_1_v5_gn_4_143260, Lsat_1_v5_gn_7_6720, Lsat_1_v5_gn_8_147640, Lsat_1_v5_gn_6_69260, Lsat_1_v5_gn_6_107920,
Lsat_1_v5_gn_2_118001, Lsat_1_v5_gn_6_46181, Lsat_1_v5_gn_5_164080, Lsat_1_v5_gn_2_121001, Lsat_1_v5_gn_9_121281, Lsat_1_v5_gn_8_131260, Lsat_1_v5_gn_7_54781, Lsat_1_v5_gn_7_31481, Lsat_1_v5_gn_5_68981, Lsat_1_v5_gn_0_320, Lsat_1_v5_gn_2_115021, Lsat_1_v5_gn_8_13201, Lsat_1_v5_gn_4_162700, Lsat_1_v5_gn_1_31740, Lsat_1_v5_gn_8_89901, Lsat_1_v5_gn_1_30880, Lsat_1_v5_gn_5_33600, Lsat_1_v5_gn_1_16180, Lsat_1_v5_gn_8_107600, Lsat_1_v5_gn_3_50160, Lsat_1_v5_gn_1_52980, Lsat_1_v5_gn_8_11381, Lsat_1_v5_gn_5_145221, Lsat_1_v5_gn_1_10521, Lsat_1_v5_gn_2_69761,
Lsat_1_v5_gn_3_114940, Lsat_1_v5_gn_3_33700, Lsat_1_v5_gn_1_41580, Lsat_1_v5_gn_5_130540, Lsat_1_v5_gn_7_62960, Lsat_1_v5_gn_8_94141, Lsat_1_v5_gn_5_105721, Lsat_1_v5_gn_9_117621, Lsat_1_v5_gn_2_110100, Lsat_1_v5_gn_7_24140, Lsat_1_v5_gn_6_87481, Lsat_1_v5_gn_2_57540, Lsat_1_v5_gn_6_109121, Lsat_1_v5_gn_1_74260, Lsat_1_v5_gn_6_36980, Lsat_1_v5_gn_0_32880, Lsat_1_v5_gn_8_67921, Lsat_1_v5_gn_2_83661, Lsat_1_v5_gn_8_158281, Lsat_1_v5_gn_8_151400, Lsat_1_v5_gn_5_118580, Lsat_1_v5_gn_7_33320, Lsat_1_v5_gn_7_81900, Lsat_1_v5_gn_1_28600, Lsat_1_v5_gn_1_8480,
Lsat_1_v5_gn_8_27381, Lsat_1_v5_gn_9_24201, Lsat_1_v5_gn_0_740, Lsat_1_v5_gn_1_45940, Lsat_1_v5_gn_8_118040, Lsat_1_v5_gn_9_35061, Lsat_1_v5_gn_7_114220, Lsat_1_v5_gn_2_112840, Lsat_1_v5_gn_7_106841, Lsat_1_v5_gn_5_148080, Lsat_1_v5_gn_1_109401, Lsat_1_v5_gn_2_38080, Lsat_1_v5_gn_5_139740, Lsat_1_v5_gn_5_109501, Lsat_1_v5_gn_5_128101, Lsat_1_v5_gn_4_128021, Lsat_1_v5_gn_8_2560, Lsat_1_v5_gn_4_135540, Lsat_1_v5_gn_7_91420, Lsat_1_v5_gn_4_54841, Lsat_1_v5_gn_8_121961, Lsat_1_v5_gn_8_132220, Lsat_1_v5_gn_5_80560, Lsat_1_v5_gn_1_89941, Lsat_1_v5_gn_4_88821,
Lsat_1_v5_gn_6_114340, Lsat_1_v5_gn_2_67600, Lsat_1_v5_gn_3_77061, Lsat_1_v5_gn_5_152080, Lsat_1_v5_gn_4_156320, Lsat_1_v5_gn_3_60280, Lsat_1_v5_gn_4_155840, Lsat_1_v5_gn_4_124360, Lsat_1_v5_gn_2_130000, Lsat_1_v5_gn_9_33541, Lsat_1_v5_gn_4_129640, Lsat_1_v5_gn_3_41140, Lsat_1_v5_gn_9_94201, Lsat_1_v5_gn_1_23220, Lsat_1_v5_gn_3_94041, Lsat_1_v5_gn_8_58460, Lsat_1_v5_gn_9_113641, Lsat_1_v5_gn_3_135201, Lsat_1_v5_gn_2_121160, Lsat_1_v5_gn_1_51960, Lsat_1_v5_gn_7_79141, Lsat_1_v5_gn_9_21161, Lsat_1_v5_gn_2_129560, Lsat_1_v5_gn_5_180061, Lsat_1_v5_gn_5_118520,
Lsat_1_v5_gn_8_19481, Lsat_1_v5_gn_9_108920, Lsat_1_v5_gn_4_182720, Lsat_1_v5_gn_9_17980, Lsat_1_v5_gn_2_114981, Lsat_1_v5_gn_2_16260, Lsat_1_v5_gn_3_67921, Lsat_1_v5_gn_8_46500, Lsat_1_v5_gn_1_43641, Lsat_1_v5_gn_4_168581, Lsat_1_v5_gn_9_114580, Lsat_1_v5_gn_7_19981, Lsat_1_v5_gn_0_21020, Lsat_1_v5_gn_4_48400, Lsat_1_v5_gn_8_136841, Lsat_1_v5_gn_5_10481, Lsat_1_v5_gn_5_143381, Lsat_1_v5_gn_5_41360, Lsat_1_v5_gn_2_3721, Lsat_1_v5_gn_7_111801, Lsat_1_v5_gn_3_30200, Lsat_1_v5_gn_2_67280, Lsat_1_v5_gn_3_51321, Lsat_1_v5_gn_1_13860, Lsat_1_v5_gn_3_39461,
Lsat_1_v5_gn_4_162821, Lsat_1_v5_gn_5_94240, Lsat_1_v5_gn_3_24900, Lsat_1_v5_gn_4_116381, Lsat_1_v5_gn_7_14401, Lsat_1_v5_gn_3_27301, Lsat_1_v5_gn_7_6240, Lsat_1_v5_gn_7_111181, Lsat_1_v5_gn_8_104961, Lsat_1_v5_gn_3_47521, Lsat_1_v5_gn_2_126500, Lsat_1_v5_gn_1_41161, Lsat_1_v5_gn_5_1921, Lsat_1_v5_gn_2_72681, Lsat_1_v5_gn_7_44480, Lsat_1_v5_gn_8_153920, Lsat_1_v5_gn_1_50480, Lsat_1_v5_gn_4_185381, Lsat_1_v5_gn_8_22900, Lsat_1_v5_gn_9_114900, Lsat_1_v5_gn_6_113680, Lsat_1_v5_gn_8_84601, Lsat_1_v5_gn_4_130161, Lsat_1_v5_gn_5_11840, Lsat_1_v5_gn_5_47341,
Lsat_1_v5_gn_9_93021, Lsat_1_v5_gn_3_65021, Lsat_1_v5_gn_6_8820, Lsat_1_v5_gn_6_30321, Lsat_1_v5_gn_6_9080, Lsat_1_v5_gn_5_99040, Lsat_1_v5_gn_1_53780, Lsat_1_v5_gn_1_54241, Lsat_1_v5_gn_6_7700, Lsat_1_v5_gn_8_118101, Lsat_1_v5_gn_7_62860, Lsat_1_v5_gn_2_38000, Lsat_1_v5_gn_2_106620, Lsat_1_v5_gn_4_18660, Lsat_1_v5_gn_7_25160, Lsat_1_v5_gn_3_60180, Lsat_1_v5_gn_4_94760, Lsat_1_v5_gn_9_112241, Lsat_1_v5_gn_4_8760, Lsat_1_v5_gn_5_80600, Lsat_1_v5_gn_9_66181, Lsat_1_v5_gn_6_100021, Lsat_1_v5_gn_5_4500, Lsat_1_v5_gn_3_95701, Lsat_1_v5_gn_2_63081,
Lsat_1_v5_gn_5_21360, Lsat_1_v5_gn_7_20581, Lsat_1_v5_gn_5_148181, Lsat_1_v5_gn_5_125941, Lsat_1_v5_gn_4_48881, Lsat_1_v5_gn_5_135600, Lsat_1_v5_gn_8_71601, Lsat_1_v5_gn_2_19441, Lsat_1_v5_gn_5_76080, Lsat_1_v5_gn_3_59680, Lsat_1_v5_gn_7_64341, Lsat_1_v5_gn_2_51220, Lsat_1_v5_gn_2_84380, Lsat_1_v5_gn_5_5521, Lsat_1_v5_gn_7_5601, Lsat_1_v5_gn_5_68820, Lsat_1_v5_gn_9_20480, Lsat_1_v5_gn_5_156820, Lsat_1_v5_gn_3_48441, Lsat_1_v5_gn_2_38141, Lsat_1_v5_gn_8_98240, Lsat_1_v5_gn_8_85560, Lsat_1_v5_gn_7_107500, Lsat_1_v5_gn_2_127881, Lsat_1_v5_gn_4_35281,
Lsat_1_v5_gn_6_29440, Lsat_1_v5_gn_2_660, Lsat_1_v5_gn_7_17361, Lsat_1_v5_gn_4_87261, Lsat_1_v5_gn_9_76981, Lsat_1_v5_gn_5_150020, Lsat_1_v5_gn_9_39560, Lsat_1_v5_gn_5_80540, Lsat_1_v5_gn_4_172281, Lsat_1_v5_gn_6_103120, Lsat_1_v5_gn_3_113201, Lsat_1_v5_gn_5_55640, Lsat_1_v5_gn_1_60880, Lsat_1_v5_gn_7_86901, Lsat_1_v5_gn_3_66120, Lsat_1_v5_gn_1_40301, Lsat_1_v5_gn_4_37761, Lsat_1_v5_gn_3_70620, Lsat_1_v5_gn_7_110021, Lsat_1_v5_gn_8_154821, Lsat_1_v5_gn_5_131501, Lsat_1_v5_gn_6_65280, Lsat_1_v5_gn_7_66400, Lsat_1_v5_gn_7_20501, Lsat_1_v5_gn_6_75341,
Lsat_1_v5_gn_9_103561, Lsat_1_v5_gn_3_20560, Lsat_1_v5_gn_6_1600, Lsat_1_v5_gn_9_115041, Lsat_1_v5_gn_2_65701, Lsat_1_v5_gn_5_81101, Lsat_1_v5_gn_6_77221, Lsat_1_v5_gn_7_36640, Lsat_1_v5_gn_8_57280, Lsat_1_v5_gn_5_49740, Lsat_1_v5_gn_5_56441, Lsat_1_v5_gn_6_110320, Lsat_1_v5_gn_8_20520, Lsat_1_v5_gn_2_62280, Lsat_1_v5_gn_9_53561, Lsat_1_v5_gn_1_83801, Lsat_1_v5_gn_8_26701, Lsat_1_v5_gn_3_60340, Lsat_1_v5_gn_5_30661, Lsat_1_v5_gn_2_133981, Lsat_1_v5_gn_5_153660, Lsat_1_v5_gn_5_91581, Lsat_1_v5_gn_8_154420, Lsat_1_v5_gn_9_58161, Lsat_1_v5_gn_2_43461,
Lsat_1_v5_gn_4_66460, Lsat_1_v5_gn_4_109800, Lsat_1_v5_gn_2_88160, Lsat_1_v5_gn_1_10461, Lsat_1_v5_gn_5_40001, Lsat_1_v5_gn_0_10580, Lsat_1_v5_gn_8_117641, Lsat_1_v5_gn_4_63801, Lsat_1_v5_gn_0_29921, Lsat_1_v5_gn_1_70280, Lsat_1_v5_gn_6_54880, Lsat_1_v5_gn_4_144881, Lsat_1_v5_gn_7_15161, Lsat_1_v5_gn_8_141200, Lsat_1_v5_gn_7_102080, Lsat_1_v5_gn_2_128681, Lsat_1_v5_gn_4_9261, Lsat_1_v5_gn_4_173361, Lsat_1_v5_gn_2_72561, Lsat_1_v5_gn_7_73241, Lsat_1_v5_gn_4_171740, Lsat_1_v5_gn_3_41281, Lsat_1_v5_gn_8_101061, Lsat_1_v5_gn_1_25441, Lsat_1_v5_gn_9_23580,
Lsat_1_v5_gn_2_62960, Lsat_1_v5_gn_8_121301, Lsat_1_v5_gn_9_95781, Lsat_1_v5_gn_4_186380, Lsat_1_v5_gn_3_27180, Lsat_1_v5_gn_8_89101, Lsat_1_v5_gn_1_22141, Lsat_1_v5_gn_1_112541, Lsat_1_v5_gn_3_55041, Lsat_1_v5_gn_2_37381, Lsat_1_v5_gn_1_13380, Lsat_1_v5_gn_6_27140, Lsat_1_v5_gn_1_78600, Lsat_1_v5_gn_2_71220, Lsat_1_v5_gn_3_23500, Lsat_1_v5_gn_2_126721, Lsat_1_v5_gn_8_32001, Lsat_1_v5_gn_5_104920, Lsat_1_v5_gn_6_84920, Lsat_1_v5_gn_3_138401, Lsat_1_v5_gn_4_80460, Lsat_1_v5_gn_6_95261, Lsat_1_v5_gn_3_64980, Lsat_1_v5_gn_9_77141, Lsat_1_v5_gn_5_149480,
Lsat_1_v5_gn_8_19660, Lsat_1_v5_gn_0_10420, Lsat_1_v5_gn_7_111841, Lsat_1_v5_gn_6_31581, Lsat_1_v5_gn_7_620, Lsat_1_v5_gn_1_72440, Lsat_1_v5_gn_8_61661, Lsat_1_v5_gn_3_66320, Lsat_1_v5_gn_7_25181, Lsat_1_v5_gn_2_118601, Lsat_1_v5_gn_2_66741, Lsat_1_v5_gn_3_43541, Lsat_1_v5_gn_5_24460, Lsat_1_v5_gn_5_135840, Lsat_1_v5_gn_1_122360, Lsat_1_v5_gn_1_88201, Lsat_1_v5_gn_6_21400, Lsat_1_v5_gn_3_61861, Lsat_1_v5_gn_2_114601, Lsat_1_v5_gn_2_135821, Lsat_1_v5_gn_2_50401, Lsat_1_v5_gn_6_94800, Lsat_1_v5_gn_9_115921, Lsat_1_v5_gn_8_32880, Lsat_1_v5_gn_6_114601,
Lsat_1_v5_gn_4_23100, Lsat_1_v5_gn_9_106561, Lsat_1_v5_gn_1_123460, Lsat_1_v5_gn_2_62101, Lsat_1_v5_gn_8_15441, Lsat_1_v5_gn_0_11681, Lsat_1_v5_gn_2_98781, Lsat_1_v5_gn_7_64461, Lsat_1_v5_gn_7_48300, Lsat_1_v5_gn_5_181240, Lsat_1_v5_gn_9_4741, Lsat_1_v5_gn_0_16380, Lsat_1_v5_gn_1_63941, Lsat_1_v5_gn_9_55140, Lsat_1_v5_gn_3_132101, Lsat_1_v5_gn_8_9241, Lsat_1_v5_gn_5_175160, Lsat_1_v5_gn_2_96881, Lsat_1_v5_gn_4_89300, Lsat_1_v5_gn_4_31040, Lsat_1_v5_gn_5_28981, Lsat_1_v5_gn_8_112461, Lsat_1_v5_gn_5_147300, Lsat_1_v5_gn_1_54681, Lsat_1_v5_gn_6_104420,
Lsat_1_v5_gn_7_115941, Lsat_1_v5_gn_6_87280, Lsat_1_v5_gn_5_148120, Lsat_1_v5_gn_3_98561, Lsat_1_v5_gn_1_35840, Lsat_1_v5_gn_5_14201, Lsat_1_v5_gn_2_84800, Lsat_1_v5_gn_7_89581, Lsat_1_v5_gn_2_114921, Lsat_1_v5_gn_2_120461, Lsat_1_v5_gn_9_104380, Lsat_1_v5_gn_1_30080, Lsat_1_v5_gn_2_82341, Lsat_1_v5_gn_2_88500, Lsat_1_v5_gn_8_55700, Lsat_1_v5_gn_2_86540, Lsat_1_v5_gn_9_32500, Lsat_1_v5_gn_3_61760, Lsat_1_v5_gn_3_127220, Lsat_1_v5_gn_4_167101, Lsat_1_v5_gn_1_96600, Lsat_1_v5_gn_4_97501, Lsat_1_v5_gn_1_41121, Lsat_1_v5_gn_1_30941, Lsat_1_v5_gn_8_48780,
Lsat_1_v5_gn_3_11081, Lsat_1_v5_gn_8_99701, Lsat_1_v5_gn_5_186060, Lsat_1_v5_gn_5_9401, Lsat_1_v5_gn_3_62600, Lsat_1_v5_gn_4_129001, Lsat_1_v5_gn_7_57420, Lsat_1_v5_gn_3_7321, Lsat_1_v5_gn_5_185781, Lsat_1_v5_gn_9_34801, Lsat_1_v5_gn_9_78621, Lsat_1_v5_gn_7_98441, Lsat_1_v5_gn_7_32801, Lsat_1_v5_gn_9_10560, Lsat_1_v5_gn_4_106200, Lsat_1_v5_gn_6_118141, Lsat_1_v5_gn_7_111881, Lsat_1_v5_gn_0_621, Lsat_1_v5_gn_4_18440, Lsat_1_v5_gn_2_7960, Lsat_1_v5_gn_1_36801, Lsat_1_v5_gn_5_52120, Lsat_1_v5_gn_4_173121, Lsat_1_v5_gn_5_151740, Lsat_1_v5_gn_1_14680,
Lsat_1_v5_gn_9_109560, Lsat_1_v5_gn_9_95821, Lsat_1_v5_gn_4_8160, Lsat_1_v5_gn_8_86601, Lsat_1_v5_gn_6_93760, Lsat_1_v5_gn_6_97980, Lsat_1_v5_gn_2_127720, Lsat_1_v5_gn_4_70101, Lsat_1_v5_gn_8_115640, Lsat_1_v5_gn_7_104700, Lsat_1_v5_gn_9_93061, Lsat_1_v5_gn_3_3941, Lsat_1_v5_gn_7_18801, Lsat_1_v5_gn_8_11880, Lsat_1_v5_gn_5_3921, Lsat_1_v5_gn_9_32440, Lsat_1_v5_gn_6_97601, Lsat_1_v5_gn_9_119740, Lsat_1_v5_gn_1_8741, Lsat_1_v5_gn_2_124161, Lsat_1_v5_gn_7_40621, Lsat_1_v5_gn_6_45240, Lsat_1_v5_gn_8_38821, Lsat_1_v5_gn_5_103581, Lsat_1_v5_gn_3_64001,
Lsat_1_v5_gn_6_75661, Lsat_1_v5_gn_5_14401, Lsat_1_v5_gn_8_96380, Lsat_1_v5_gn_8_67840, Lsat_1_v5_gn_8_46480, Lsat_1_v5_gn_2_62621, Lsat_1_v5_gn_8_11900, Lsat_1_v5_gn_4_23520, Lsat_1_v5_gn_3_15481, Lsat_1_v5_gn_4_89360, Lsat_1_v5_gn_4_36360, Lsat_1_v5_gn_4_16020, Lsat_1_v5_gn_8_24081, Lsat_1_v5_gn_1_41201, Lsat_1_v5_gn_9_40640, Lsat_1_v5_gn_2_133640, Lsat_1_v5_gn_3_42080, Lsat_1_v5_gn_1_65461, Lsat_1_v5_gn_7_42521, Lsat_1_v5_gn_4_71301, Lsat_1_v5_gn_4_143120, Lsat_1_v5_gn_6_75921, Lsat_1_v5_gn_8_76860, Lsat_1_v5_gn_9_70501, Lsat_1_v5_gn_4_94081
